# LOC105038616 targets

Organism: Elaeis guineensis
Source: PlantRegMap
Method: promoter scan with the factor's binding motif, no further support

Genes with the motif in their promoter (439):
LOC105032170 LOC105032190 LOC105032210 LOC105032240 LOC105032546 LOC105032583 LOC105032599 LOC105032629 LOC105032631 LOC105032700 LOC105032752 LOC105032827 LOC105033022 LOC105033039 LOC105033144 LOC105033330 LOC105033393 LOC105033413 LOC105033443 LOC105033474 LOC105033499 LOC105033538 LOC105033666 LOC105033823 LOC105033836
LOC105033938 LOC105034067 LOC105034101 LOC105034112 LOC105034171 LOC105034225 LOC105034315 LOC105034326 LOC105034527 LOC105034669 LOC105034695 LOC105034756 LOC105034784 LOC105035114 LOC105035151 LOC105035214 LOC105035240 LOC105035303 LOC105035470 LOC105035500 LOC105035648 LOC105035774 LOC105035819 LOC105036080 LOC105036109
LOC105036158 LOC105036180 LOC105036188 LOC105036236 LOC105036336 LOC105036374 LOC105036385 LOC105036472 LOC105036473 LOC105036541 LOC105036807 LOC105036836 LOC105036857 LOC105036907 LOC105037004 LOC105037058 LOC105037133 LOC105037437 LOC105037507 LOC105037514 LOC105037944 LOC105038005 LOC105038040 LOC105038070 LOC105038104
LOC105038143 LOC105038216 LOC105038367 LOC105038404 LOC105038496 LOC105038545 LOC105038547 LOC105038657 LOC105038778 LOC105038799 LOC105038864 LOC105039007 LOC105039261 LOC105039269 LOC105039316 LOC105039344 LOC105039501 LOC105039588 LOC105039589 LOC105039617 LOC105039637 LOC105039680 LOC105039735 LOC105039879 LOC105039960
LOC105040029 LOC105040080 LOC105040112 LOC105040203 LOC105040206 LOC105040241 LOC105040266 LOC105040277 LOC105040329 LOC105040398 LOC105040445 LOC105040468 LOC105040471 LOC105040492 LOC105040500 LOC105040544 LOC105040620 LOC105040630 LOC105040667 LOC105040706 LOC105040740 LOC105040751 LOC105040819 LOC105040866 LOC105040884
LOC105040934 LOC105041017 LOC105041069 LOC105041250 LOC105041350 LOC105041372 LOC105041423 LOC105041432 LOC105041623 LOC105041637 LOC105041692 LOC105041728 LOC105041768 LOC105041859 LOC105041934 LOC105041969 LOC105041996 LOC105041998 LOC105042042 LOC105042053 LOC105042092 LOC105042152 LOC105042276 LOC105042330 LOC105042340
LOC105042363 LOC105042382 LOC105042403 LOC105042419 LOC105042452 LOC105042505 LOC105042518 LOC105042521 LOC105042590 LOC105042625 LOC105042676 LOC105042775 LOC105042815 LOC105042859 LOC105043193 LOC105043221 LOC105043271 LOC105043300 LOC105043755 LOC105043763 LOC105043786 LOC105043804 LOC105043817 LOC105043916 LOC105044021
LOC105044085 LOC105044175 LOC105044198 LOC105044216 LOC105044245 LOC105044319 LOC105044424 LOC105044440 LOC105044473 LOC105044676 LOC105044687 LOC105044848 LOC105044859 LOC105044935 LOC105044940 LOC105044979 LOC105045109 LOC105045121 LOC105045135 LOC105045167 LOC105045204 LOC105045264 LOC105045265 LOC105045312 LOC105045331
LOC105045415 LOC105045590 LOC105045625 LOC105045738 LOC105045739 LOC105045752 LOC105045773 LOC105045823 LOC105045842 LOC105045883 LOC105045993 LOC105046008 LOC105046138 LOC105046146 LOC105046167 LOC105046225 LOC105046340 LOC105046402 LOC105046408 LOC105046448 LOC105046704 LOC105046813 LOC105046850 LOC105046865 LOC105046878
LOC105047083 LOC105047104 LOC105047106 LOC105047107 LOC105047132 LOC105047155 LOC105047203 LOC105047342 LOC105047642 LOC105047664 LOC105047671 LOC105047675 LOC105047984 LOC105048006 LOC105048034 LOC105048096 LOC105048111 LOC105048125 LOC105048173 LOC105048187 LOC105048232 LOC105048289 LOC105048318 LOC105048326 LOC105048335
LOC105048391 LOC105048423 LOC105048583 LOC105048592 LOC105048649 LOC105048720 LOC105048728 LOC105048794 LOC105048849 LOC105048976 LOC105049082 LOC105049188 LOC105049212 LOC105049281 LOC105049286 LOC105049373 LOC105049392 LOC105049472 LOC105049693 LOC105049805 LOC105049856 LOC105049888 LOC105049938 LOC105050030 LOC105050038
LOC105050171 LOC105050187 LOC105050366 LOC105050380 LOC105050407 LOC105050441 LOC105050484 LOC105050513 LOC105050533 LOC105050542 LOC105050623 LOC105050670 LOC105050684 LOC105050685 LOC105050722 LOC105050824 LOC105050854 LOC105050968 LOC105051041 LOC105051043 LOC105051170 LOC105051193 LOC105051198 LOC105051239 LOC105051280
LOC105051337 LOC105051368 LOC105051587 LOC105051660 LOC105051663 LOC105051695 LOC105051811 LOC105051850 LOC105051951 LOC105051952 LOC105052139 LOC105052257 LOC105052292 LOC105052308 LOC105052388 LOC105052443 LOC105052641 LOC105052689 LOC105052695 LOC105052743 LOC105052784 LOC105052855 LOC105052922 LOC105052936 LOC105053005
LOC105053073 LOC105053161 LOC105053171 LOC105053190 LOC105053201 LOC105053230 LOC105053383 LOC105053433 LOC105053475 LOC105053516 LOC105053632 LOC105053836 LOC105053896 LOC105053934 LOC105053964 LOC105053992 LOC105054012 LOC105054021 LOC105054168 LOC105054265 LOC105054272 LOC105054273 LOC105054430 LOC105054519 LOC105054588
LOC105054594 LOC105054729 LOC105054774 LOC105054831 LOC105054887 LOC105054944 LOC105055050 LOC105055117 LOC105055129 LOC105055177 LOC105055363 LOC105055382 LOC105055394 LOC105055409 LOC105055548 LOC105055669 LOC105055682 LOC105055689 LOC105055920 LOC105055921 LOC105056024 LOC105056076 LOC105056085 LOC105056203 LOC105056218
LOC105056590 LOC105056616 LOC105056642 LOC105056716 LOC105056795 LOC105056796 LOC105056804 LOC105056942 LOC105056988 LOC105057013 LOC105057015 LOC105057049 LOC105057064 LOC105057119 LOC105057229 LOC105057274 LOC105057417 LOC105057429 LOC105057681 LOC105057790 LOC105057941 LOC105058157 LOC105058274 LOC105058292 LOC105058344
LOC105058384 LOC105058392 LOC105058402 LOC105058430 LOC105058432 LOC105058579 LOC105058691 LOC105058773 LOC105058919 LOC105059070 LOC105059165 LOC105059334 LOC105059434 LOC105059613 LOC105059646 LOC105059851 LOC105059980 LOC105060190 LOC105060257 LOC105060371 LOC105060485 LOC105060513 LOC105060675 LOC105060957 LOC105060999
LOC105061030 LOC105061118 LOC105061231 LOC105061243 LOC105061269 LOC105061358 LOC105061420 LOC105061482 LOC105061553 LOC105061569 TRNAL-UAG TRNAR-CCU TRNAT-UGU TRNAV-UAC

Product: probable transcription factor PosF21
